GMP biosynthesis in Streptomyces echinatus

Class: Purine metabolism. Proteins placed by automatic annotation (unreviewed entries).

Sub-pathway: GMP from XMP (L-Gln route)
Step 1 of 1: GMP synthase (glutamine-hydrolyzing) (EC 6.3.5.2). Genes: guaA (FHS34_002828, A0A7W9PSX0)
  XMP + L-glutamine + ATP + H2O = GMP + L-glutamate + AMP + diphosphate + 2 H(+) [RHEA:11680]
